Organism: Setaria viridis
Source: MapMan bin assignment (PLAZA 5.0)

Genes assigned to this bin (1):
- LOC117856900 (protein NLP3)

MapMan bin: Nutrient uptake > nitrogen assimilation > nitrate uptake system > nitrate-CPK-NLP signalling network > transcription factor (NLP6/7)
Identifier: 25.1.2.4.2
Parent bin: Nutrient uptake > nitrogen assimilation > nitrate uptake system > nitrate-CPK-NLP signalling network
